Hydrogen sulfide biosynthesis in Marinobacterium mangrovicola

Class: Sulfur metabolism. Proteins placed by automatic annotation (unreviewed entries).

Sub-pathway: sulfite from sulfate
Step 1 of 3: sulfate adenylyltransferase (EC 2.7.7.4). Genes: cysD (CLV83_2127, A0A4R1GK48), cysD (CLV83_0524, A0A4R1GMJ3), cysN (CLV83_0523, A0A4R1GMT2)
  sulfate + ATP + H(+) = adenosine 5'-phosphosulfate + diphosphate [RHEA:18133]
Step 1 of 3: sulfate adenylyltransferase (EC 2.7.7.4); adenylyl-sulfate kinase (EC 2.7.1.25). Genes: cysC (CLV83_2128, A0A4V2PE11)
  sulfate + ATP + H(+) = adenosine 5'-phosphosulfate + diphosphate [RHEA:18133]
  adenosine 5'-phosphosulfate + ATP = 3'-phosphoadenylyl sulfate + ADP + H(+) [RHEA:24152]
